L-kynurenine degradation in Fictibacillus phosphorivorans

Class: Amino-acid degradation. Proteins placed by automatic annotation (unreviewed entries).

Sub-pathway: L-alanine and anthranilate from L-kynurenine
Step 1 of 1: kynureninase (EC 3.7.1.3). Genes: kynU (AWM68_18185, A0A165NUB6)
  L-kynurenine + H2O = anthranilate + L-alanine + H(+) [RHEA:16813]
  3-hydroxy-L-kynurenine + H2O = 3-hydroxyanthranilate + L-alanine + H(+) [RHEA:25143]
Step 1 of 1: kynureninase (EC 3.7.1.3). Genes: kynU (ABE65_016430, A0A168W787)
  3-hydroxy-L-kynurenine + H2O = 3-hydroxyanthranilate + L-alanine + H(+) [RHEA:25143]
  L-kynurenine + H2O = anthranilate + L-alanine + H(+) [RHEA:16813]
